AMP biosynthesis via de novo pathway in Oryzicola mucosus

Class: Purine metabolism. Proteins placed by automatic annotation (unreviewed entries).

Sub-pathway: AMP from IMP
Step 1 of 2: adenylosuccinate synthase (EC 6.3.4.4). Genes: purA (ICI42_06045, A0A8J6PTV4)
  IMP + L-aspartate + GTP = N(6)-(1,2-dicarboxyethyl)-AMP + GDP + phosphate + 2 H(+) [RHEA:15753]
Step 2 of 2: adenylosuccinate lyase (EC 4.3.2.2). Genes: ICI42_18355 (A0A8J6TZT1)
  N(6)-(1,2-dicarboxyethyl)-AMP = fumarate + AMP [RHEA:16853]
  (2S)-2-[5-amino-1-(5-phospho-beta-D-ribosyl)imidazole-4-carboxamido]succinate = 5-amino-1-(5-phospho-beta-D-ribosyl)imidazole-4-carboxamide + fumarate [RHEA:23920]
